Organism: Trochodendron aralioides
Source: MapMan bin assignment (PLAZA 5.0)

Component (11):
TAR369G1126, TAR376G0816, TAR381G0277, TAR623G1310, TAR625G0399, TAR628G1494, TAR629G0382, TAR629G3407, TAR633G0113, TAR636G1588, TAR636G2861

Component (14):
TAR633G2077, TAR629G0238, TAR376G0789, TAR381G1669, TAR374G0773, TAR627G0162, TAR636G1696, TAR628G0084, TAR629G2236, TAR375G0230, TAR371G0516, TAR629G0627, TAR626G0870, TAR623G1262

MapMan bin: Cytoskeleton organisation > microtubular network > alpha-beta-Tubulin heterodimer
Identifier: 20.1.1
Parent bin: Cytoskeleton organisation > microtubular network
Child terms with annotated genes: Cytoskeleton organisation > microtubular network > alpha-beta-Tubulin heterodimer > component alpha-Tubulin (11); Cytoskeleton organisation > microtubular network > alpha-beta-Tubulin heterodimer > component beta-Tubulin (14)
